A KEGG organism pathway
Organism: Herbaspirillum sp. meg3 (Prokaryotes > Bacteria > Betaproteobacteria > Herbaspirillum)
Derived from the reference map by orthology, which does not show that the pathway is active here.

Reaction sequence 1
1) D-Fructose 6-phosphate => D-Glucosamine 6-phosphate. L-Glutamine + D-Fructose 6-phosphate <=> L-Glutamate + D-Glucosamine 6-phosphate (R00768, EC 2.6.1.16). Catalysed by glutamine---fructose-6-phosphate transaminase (isomerizing): glmS (hmeg3_01890), hmeg3_11010.
2) D-Glucosamine 6-phosphate <=> alpha-D-Glucosamine 1-phosphate. alpha-D-Glucosamine 1-phosphate <=> D-Glucosamine 6-phosphate (R02060, EC 5.4.2.10). Catalysed by phosphoglucosamine mutase: hmeg3_06555.
3) alpha-D-Glucosamine 1-phosphate => N-Acetyl-alpha-D-glucosamine 1-phosphate. Acetyl-CoA + alpha-D-Glucosamine 1-phosphate <=> CoA + N-Acetyl-alpha-D-glucosamine 1-phosphate (R05332, EC 2.3.1.157). Catalysed by bifunctional UDP-N-acetylglucosamine pyrophosphorylase / glucosamine-1-phosphate N-acetyltransferase: glmU (hmeg3_01900).
4) N-Acetyl-alpha-D-glucosamine 1-phosphate => UDP-N-acetyl-alpha-D-glucosamine. UTP + N-Acetyl-alpha-D-glucosamine 1-phosphate <=> Diphosphate + UDP-N-acetyl-alpha-D-glucosamine (R00416, EC 2.7.7.23). Catalysed by bifunctional UDP-N-acetylglucosamine pyrophosphorylase / glucosamine-1-phosphate N-acetyltransferase: glmU.
5) UDP-N-acetyl-alpha-D-glucosamine => UDP-N-acetyl-3-(1-carboxyvinyl)-D-glucosamine. Phosphoenolpyruvate + UDP-N-acetyl-alpha-D-glucosamine <=> UDP-N-acetyl-3-(1-carboxyvinyl)-D-glucosamine + Orthophosphate (R00660, EC 2.5.1.7). Catalysed by UDP-N-acetylglucosamine 1-carboxyvinyltransferase: murA (hmeg3_03470).
6) UDP-N-acetyl-3-(1-carboxyvinyl)-D-glucosamine => UDP-N-acetylmuramate. UDP-N-acetylmuramate + NAD+ <=> UDP-N-acetyl-3-(1-carboxyvinyl)-D-glucosamine + NADH + H+ (R03191, EC 1.3.1.98). Catalysed by UDP-N-acetylmuramate dehydrogenase: hmeg3_06855. Alternatively: UDP-N-acetylmuramate + NADP+ <=> UDP-N-acetyl-3-(1-carboxyvinyl)-D-glucosamine + NADPH + H+ (R03192, EC 1.3.1.98). Catalysed by UDP-N-acetylmuramate dehydrogenase: hmeg3_06855.

Reaction sequence 2
1) 1,6-Anhydro-N-acetyl-beta-muramate => N-Acetylmuramic acid 6-phosphate. ATP + 1,6-Anhydro-N-acetyl-beta-muramate + H2O <=> ADP + N-Acetylmuramic acid 6-phosphate (R12755, EC 2.7.1.170). Catalysed by anhydro-N-acetylmuramic acid kinase: hmeg3_21685.
2) N-Acetylmuramic acid 6-phosphate => N-Acetylmuramate. N-Acetylmuramic acid 6-phosphate + H2O <=> N-Acetylmuramate + Orthophosphate (R11785, EC 3.1.3.105). Catalysed by N-acetyl-D-muramate 6-phosphate phosphatase: gph (hmeg3_18020).
3) N-Acetylmuramate => N-Acetylmuramic acid alpha-1-phosphate. N-Acetylmuramate + ATP <=> N-Acetylmuramic acid alpha-1-phosphate + ADP (R11024, EC 2.7.1.221). Catalysed by N-acetylmuramate 1-kinase: hmeg3_19915.
4) N-Acetylmuramic acid alpha-1-phosphate => UDP-N-acetylmuramate. N-Acetylmuramic acid alpha-1-phosphate + UTP <=> UDP-N-acetylmuramate + Diphosphate (R11025, EC 2.7.7.99). Catalysed by N-acetyl-alpha-D-muramate 1-phosphate uridylyltransferase: hmeg3_19920.

Reaction sequence 3
1) alpha-D-Glucose => alpha-D-Glucose 6-phosphate. ATP + alpha-D-Glucose <=> ADP + alpha-D-Glucose 6-phosphate (R01786, EC 2.7.1.2). Catalysed by glucokinase: hmeg3_19115.
2) alpha-D-Glucose 6-phosphate <=> D-Glucose 1-phosphate. D-Glucose 1-phosphate <=> alpha-D-Glucose 6-phosphate (R00959, EC 5.4.2.2). Catalysed by phosphoglucomutase: hmeg3_12485; phosphomannomutase / phosphoglucomutase: hmeg3_21155.
3) D-Glucose 1-phosphate <=> UDP-glucose. UTP + D-Glucose 1-phosphate <=> Diphosphate + UDP-glucose (R00289, EC 2.7.7.9). Catalysed by UTP--glucose-1-phosphate uridylyltransferase: galU (hmeg3_09890), galU (hmeg3_12500).

Reaction sequence 4
1) D-Fructose 6-phosphate <=> D-Mannose 6-phosphate. D-Mannose 6-phosphate <=> D-Fructose 6-phosphate (R00772, EC 5.3.1.8). Catalysed by mannose-1-phosphate guanylyltransferase / mannose-6-phosphate isomerase: hmeg3_17925.
2) D-Mannose 6-phosphate <=> D-Mannose 1-phosphate (R01818, EC 5.4.2.8). Catalysed by phosphomannomutase / phosphoglucomutase: hmeg3_21155.
3) D-Mannose 1-phosphate <=> GDP-mannose. GTP + D-Mannose 1-phosphate <=> Diphosphate + GDP-mannose (R00885, EC 2.7.7.13). Catalysed by mannose-1-phosphate guanylyltransferase / mannose-6-phosphate isomerase: hmeg3_17925.

Further reactions
  UDP-glucose => UDP-glucuronate. UDP-glucose + H2O + 2 NAD+ <=> UDP-glucuronate + 2 NADH + 2 H+ (R00286, EC 1.1.1.22). Catalysed by UDPglucose 6-dehydrogenase: hmeg3_17945.
  UDP-glucose <=> UDP-alpha-D-galactose (R00291, EC 5.1.3.2). Catalysed by UDP-glucose 4-epimerase: galE (hmeg3_01985).
  UDP-N-acetyl-alpha-D-glucosamine <=> UDP-N-acetyl-D-galactosamine (R00418, EC 5.1.3.7). Catalysed by UDP-N-acetylglucosamine/UDP-N-acetyl-alpha-D-glucosaminouronate 4-epimerase: hmeg3_01905.
  N-Acetyl-D-glucosamine 6-phosphate => D-Glucosamine 6-phosphate. N-Acetyl-D-glucosamine 6-phosphate + H2O <=> D-Glucosamine 6-phosphate + Acetate (R02059, EC 3.5.1.25). Catalysed by N-acetylglucosamine-6-phosphate deacetylase: nagA (hmeg3_11015).
  N-Acetyl-D-glucosamine => N-Acetyl-alpha-D-glucosamine 1-phosphate. N-Acetyl-D-glucosamine + ATP <=> N-Acetyl-alpha-D-glucosamine 1-phosphate + ADP (R08968, EC 2.7.1.162, 2.7.1.-). Catalysed by N-acetylmuramate 1-kinase: hmeg3_19915.
  D-Glucosamine => D-Glucosamine 6-phosphate. ATP + D-Glucosamine <=> ADP + D-Glucosamine 6-phosphate (R01961, EC 2.7.1.8). Catalysed by glucosamine kinase: hmeg3_11020.
  Chitobiose => N-Acetyl-D-glucosamine. Chitobiose + H2O <=> 2 N-Acetyl-D-glucosamine (R00022, EC 3.2.1.52). Catalysed by beta-N-acetylhexosaminidase: hmeg3_16650.
  alpha-D-Glucose 6-phosphate <=> beta-D-Fructose 6-phosphate (R02740, EC 5.3.1.9). Catalysed by glucose-6-phosphate isomerase: hmeg3_17855.
  alpha-D-Glucose 6-phosphate <=> D-Fructose 6-phosphate (R13199, EC 5.3.1.9). Catalysed by glucose-6-phosphate isomerase: hmeg3_17855.
  D-Glucose 1-phosphate <=> CDP-glucose. CTP + D-Glucose 1-phosphate <=> Diphosphate + CDP-glucose (R00956, EC 2.7.7.33). Catalysed by glucose-1-phosphate cytidylyltransferase: rfbF (hmeg3_21270).
  D-Glucose 1-phosphate => dTDP-glucose. dTTP + D-Glucose 1-phosphate <=> Diphosphate + dTDP-glucose (R02328, EC 2.7.7.24). Catalysed by glucose-1-phosphate thymidylyltransferase: rfbA (hmeg3_01975), rfbA (hmeg3_21355).
  D-Mannose => D-Mannose 6-phosphate. Protein N(pi)-phospho-L-histidine + D-Mannose <=> Protein histidine + D-Mannose 6-phosphate (R02630, EC 2.7.1.191). Catalysed by mannose PTS system EIIA component: hmeg3_22990.
  D-Fructose => D-Fructose 6-phosphate. ATP + D-Fructose <=> ADP + D-Fructose 6-phosphate (R00760, EC 2.7.1.4). Catalysed by fructokinase: hmeg3_21515.

This pathway is Amino sugar and nucleotide sugar metabolism - Herbaspirillum sp. meg3.
KEGG pathway hee00520
Class: Metabolism > Glycan biosynthesis and metabolism

Modules complete in this genome
  UDP-Glc biosynthesis, Glc => UDP-Glc (M00549)
  UDP-GlcNAc biosynthesis, prokaryotes, Fru-6P => UDP-GlcNAc (M00909)
  UDP-MurNAc biosynthesis, Fru-6P => UDP-MurNAc (M00995)
  UDP-MurNAc biosynthesis, anhMurNAc => UDP-MurNAc (M00996)
  GDP-Man biosynthesis, Fru-6P => GDP-Man (M01000)
